DNA damage response > base excision repair (BER) > oxoguanine DNA glycosylase (OGG1)
Setaria italica, MapMan bin assignment (PLAZA 5.0)

Identifier: 14.5.2
Parent bin: DNA damage response > base excision repair (BER)

Genes assigned to this bin (1):
- Seita.1G192000
